Thiamine metabolism - Chaetura pelagica (chimney swift)
KEGG pathway cpea00730
Organism: Chaetura pelagica (chimney swift) (Eukaryotes > Animals > Birds > other Neoaves)
Projected from a reference pathway through KEGG orthologs, so not all of it need apply to this organism.
Class: Metabolism > Metabolism of cofactors and vitamins

## Reactions
* Thiamin monophosphate => Thiamine. Thiamin monophosphate + H2O <=> Thiamine + Orthophosphate (R02135, EC 3.1.3.1, 3.1.3.2). Catalysed by alkaline phosphatase: ALPL (104387076), 104391066, 104391076; low molecular weight phosphotyrosine protein phosphatase: ACP1 (104390156).
* Thiamine => Thiamin diphosphate. ATP + Thiamine <=> AMP + Thiamin diphosphate (R00619, EC 2.7.6.2). Catalysed by thiamine pyrophosphokinase: TPK1 (104393539).
* Thiamin diphosphate => Thiamin monophosphate. Thiamin diphosphate + H2O <=> Thiamin monophosphate + Orthophosphate (R00615, EC 3.6.1.15). Catalysed by nucleoside-triphosphatase: NTPCR (104394905).
* Thiamin diphosphate => Thiamin triphosphate. Thiamin diphosphate + ADP <=> Thiamin triphosphate + AMP (R11319, EC 2.7.4.3). Catalysed by adenylate kinase: AK7 (104389083), AK8 (104389917), AK1 (104391295), AK2 (104391308), AK5 (104396828), AK4 (104397957).
* [Enzyme]-cysteine + L-Cysteine => [Enzyme]-S-sulfanylcysteine. [Enzyme]-cysteine + L-Cysteine <=> [Enzyme]-S-sulfanylcysteine + L-Alanine (R07460, EC 2.8.1.7). Catalysed by cysteine desulfurase: NFS1 (104388214).

## Compounds on the reference map, across all species
NAD+; Pyridoxal phosphate; Pyruvate; Glycine; Thiamin diphosphate; L-Tyrosine; L-Cysteine; D-Glyceraldehyde 3-phosphate; Thiamine; Thiamin monophosphate; 4-Amino-5-hydroxymethyl-2-methylpyrimidine; Thiamine acetic acid; Thiamin triphosphate; Aminoimidazole ribotide; 5-(2-Hydroxyethyl)-4-methylthiazole; 4-Methyl-5-(2-phosphooxyethyl)thiazole; 4-Amino-2-methyl-5-(phosphooxymethyl)pyrimidine; 4-Amino-5-hydroxymethyl-2-methylpyrimidine diphosphate; Thiamine aldehyde; 1-Deoxy-D-xylulose 5-phosphate; Iminoglycine; Sulfur-carrier protein; [Enzyme]-cysteine; [Enzyme]-S-sulfanylcysteine; Adenylyl-[sulfur-carrier protein]; Thiocarboxy-[sulfur-carrier protein]; N-Formyl-4-amino-5-aminomethyl-2-methylpyrimidine; 2-[(2R,5Z)-2-Carboxy-4-methylthiazol-5(2H)-ylidene]ethyl phosphate; 2-(2-Carboxy-4-methylthiazol-5-yl)ethyl phosphate; 4-Amino-5-aminomethyl-2-methylpyrimidine; ADP-5-ethyl-4-methylthiazole-2-carboxylate

## Related pathways
* Glycolysis / Gluconeogenesis; Purine metabolism; Glycine, serine and threonine metabolism; Cysteine and methionine metabolism; Phenylalanine, tyrosine and tryptophan biosynthesis; Vitamin B6 metabolism
